EMBL GEMs Flavobacterium urocaniciphilum DSM 27078: Transport, Outer Membrane Porin
Organism: Flavobacterium urocaniciphilum DSM 27078
52 reactions and 2 genes.
The model file names no subsystems; reactions are grouped by the subsystem or pathway that their identifiers have in BiGG, VMH, KEGG or MetaCyc, so a group may be only a fragment of its pathway.

- Acetate [extracellular space] <=> Acetate [periplasm]. Acetate transport via diffusion (extracellular to periplasm), encoded by WP_091466952.1.
- D-Alanyl-D-alanine [extracellular space] <=> D-Alanyl-D-alanine [periplasm]. D-alanyl-D-alanine (DalaDala) transport via diffusion (extracellular to periplasm), no gene assigned.
- N-Acetyl-D-glucosamine(anhydrous)N-Acetylmuramic acid [extracellular space] <=> N-Acetyl-D-glucosamine(anhydrous)N-Acetylmuramic acid [periplasm]. GlcNAc-anhMurNAc transport via diffusion (extracellular to periplasm), no gene assigned.
- Arsenite [extracellular space] <=> Arsenite [periplasm]. Arsenite transport via diffusion (extracellular to periplasm), no gene assigned.
- Butyrate (n-C4:0) [extracellular space] <=> Butyrate (n-C4:0) [periplasm]. Butyrate transport via diffusion (extracellular to periplasm), encoded by WP_091466952.1.
- Calcium [extracellular space] <=> Calcium [periplasm]. Calcium (Ca+2) transport via diffusion (extracellular to periplasm) (EC 3.6.3.8), encoded by WP_091466952.1.
- Cadmium [extracellular space] <=> Cadmium [periplasm]. Cadmium (Cd+2) transport via diffusion (extracellular to periplasm), encoded by WP_091466952.1.
- Chloride [extracellular space] <=> Chloride [periplasm]. Chloride (Cl-1) transport via diffusion (extracellular to periplasm), encoded by WP_091466952.1.
- CO2 [extracellular space] <=> CO2 [periplasm]. CO2 transport via diffusion (extracellular to periplasm), encoded by WP_091466952.1.
- Co2+ [extracellular space] <=> Co2+ [periplasm]. Cobalt (Co+2) transport via diffusion (extracellular to periplasm), encoded by WP_091466952.1.
- Cu2+ [extracellular space] <=> Cu2+ [periplasm]. Copper (Cu+2) transport via diffusion (extracellular to periplasm), encoded by WP_091466952.1.
- Cu+ [extracellular space] <=> Cu+ [periplasm]. Copper (Cu+1) transport via diffusion (extracellular to periplasm), encoded by WP_091466952.1.
- L-Cysteine [extracellular space] <=> L-Cysteine [periplasm]. L-cysteine transport via diffusion (extracellular to periplasm), no gene assigned.
- D-Alanine [extracellular space] <=> D-Alanine [periplasm]. D-Alanine transport via diffusion (extracellular to periplasm), no gene assigned.
- Deoxyguanosine [extracellular space] <=> Deoxyguanosine [periplasm]. Deoxyguanosine transport via diffusion (extracellular to periplasm), no gene assigned.
- Deoxyinosine [extracellular space] <=> Deoxyinosine [periplasm]. Deoxyinosine transport via diffusion (extracellular to periplasm), no gene assigned.
- Ethanol [extracellular space] <=> Ethanol [periplasm]. Ethanol transport via diffusion (extracellular to periplasm), encoded by WP_091466952.1.
- Fe2+ [extracellular space] <=> Fe2+ [periplasm]. Iron (II) transport via diffusion (extracellular to periplasm), encoded by WP_091466952.1.
- Fe3+ [extracellular space] <=> Fe3+ [periplasm]. Iron (III) transport via diffusion (extracellular to periplasm), encoded by WP_091466952.1.
- Formate [extracellular space] <=> Formate [periplasm]. Formate transport via diffusion (extracellular to periplasm), encoded by WP_091466952.1.
- Sn-Glycero-3-phosphoethanolamine [extracellular space] <=> Sn-Glycero-3-phosphoethanolamine [periplasm]. Glycero-3-phosphoethanolamine transport via diffusion (extracellular to periplasm), no gene assigned.
- D-Gluconate [extracellular space] <=> D-Gluconate [periplasm]. D-gluconate transport via diffusion (extracellular to periplasm), no gene assigned.
- D-Glucose [extracellular space] <=> D-Glucose [periplasm]. Glucose transport via diffusion (extracellular to periplasm), no gene assigned.
- D-Glucuronate [extracellular space] <=> D-Glucuronate [periplasm]. D-glucuronat transport via diffusion (extracellular to periplasm), encoded by WP_091466952.1.
- L-Glutamine [extracellular space] <=> L-Glutamine [periplasm]. L-glutamine transport via diffusion (extracellular to periplasm), no gene assigned.
- Glycerol [extracellular space] <=> Glycerol [periplasm]. Glycerol transport via diffusion (extracellular to periplasm), encoded by WP_091466952.1.
- Guanosine [extracellular space] <=> Guanosine [periplasm]. Guanosine transport via diffusion (extracellular to periplasm), no gene assigned.
- H2O [extracellular space] <=> H2O [periplasm]. H2O transport via diffusion (extracellular to periplasm), encoded by WP_091466598.1 or WP_091466952.1 (can also be spontaneous).
- H2 [extracellular space] <=> H2 [periplasm]. Hydrogen transport via diffusion (extracellular to periplasm), encoded by WP_091466952.1.
- H+ [extracellular space] <=> H+ [periplasm]. Proton transport via diffusion (extracellular to periplasm), encoded by WP_091466952.1.
- L-Isoleucine [extracellular space] <=> L-Isoleucine [periplasm]. L-isoleucine transport via diffusion (extracellular to periplasm), encoded by WP_091466952.1.
- Indole [extracellular space] <=> Indole [periplasm]. Indole transport via diffusion (extracellular to periplasm), no gene assigned.
- Potassium [extracellular space] <=> Potassium [periplasm]. Potassium transport via diffusion (extracellular to periplasm), encoded by WP_091466952.1.
- L-alanine-D-glutamate [extracellular space] <=> L-alanine-D-glutamate [periplasm]. L-alanyl-D-glutamate transport via diffusion (extracellular to periplasm), no gene assigned.
- L-alanine-L-glutamate [extracellular space] <=> L-alanine-L-glutamate [periplasm]. L-alanyl-L-glutamate transport via diffusion (extracellular to periplasm), no gene assigned.
- L-Leucine [extracellular space] <=> L-Leucine [periplasm]. L-leucine transport via diffusion (extracellular to periplasm), encoded by WP_091466952.1.
- Methanol [extracellular space] <=> Methanol [periplasm]. Methanol transport via diffusion (extracellular to periplasm), encoded by WP_091466952.1.
- Magnesium [extracellular space] <=> Magnesium [periplasm]. Magnesium (Mg+2) transport via diffusion (extracellular to periplasm), encoded by WP_091466952.1.
- Mn2+ [extracellular space] <=> Mn2+ [periplasm]. Manganese (Mn+2) transport via diffusion (extracellular to periplasm), encoded by WP_091466952.1.
- Sodium [extracellular space] <=> Sodium [periplasm]. Sodium transport via diffusion (extracellular to periplasm), encoded by WP_091466952.1.
- Ammonium [extracellular space] <=> Ammonium [periplasm]. Ammonia transport via diffusion (extracellular to periplasm), encoded by WP_091466952.1 (can also be spontaneous).
- Nickel [extracellular space] <=> Nickel [periplasm]. Nickel transport via diffusion (extracellular to periplasm), encoded by WP_091466952.1.
- NMN [extracellular space] <=> NMN [periplasm]. NMN transport via diffusion (extracellular to periplasm), no gene assigned.
- Nitrite [extracellular space] <=> Nitrite [periplasm]. Nitrite transport via diffusion (extracellular to periplasm), encoded by WP_091466952.1.
- Nitrate [extracellular space] <=> Nitrate [periplasm]. Nitrate transport via diffusion (extracellular to periplasm), encoded by WP_091466952.1.
- Phosphate [extracellular space] <=> Phosphate [periplasm]. Phosphate transport via diffusion (extracellular to periplasm), encoded by WP_091466952.1.
- Propionate (n-C3:0) [extracellular space] <=> Propionate (n-C3:0) [periplasm]. Propionate transport via diffusion, encoded by WP_091466952.1.
- Pyruvate [extracellular space] <=> Pyruvate [periplasm]. Pyruvate transport via diffusion (extracellular to periplasm), encoded by WP_091466952.1.
- Sulfate [extracellular space] <=> Sulfate [periplasm]. Sulfate transport via diffusion (extracellular to periplasm), encoded by WP_091466952.1.
- D-tartrate [extracellular space] <=> D-tartrate [periplasm]. D-tartrate transport via diffusion (extracellular to periplasm), no gene assigned.
- L-Valine [extracellular space] <=> L-Valine [periplasm]. L-valine transport via diffusion (extracellular to periplasm), encoded by WP_091466952.1.
- Zinc [extracellular space] <=> Zinc [periplasm]. Zinc (Zn+2) transport via diffusion (extracellular to periplasm), encoded by WP_091466952.1.

Genes: WP_091466952.1, WP_091466598.1